Polo-like kinase mediated events

Organism: Bos taurus
Source: Reactome R-BTA-156711; GO: regulation of cell cycle (GO:0051726)

Inferred computationally, by protein orthology, from the curated human pathway; names of forms and residue numbers follow that pathway's proteins.

References, PMID: 15654331, 22391450, 15692562, 15070733, 19160488, 23109430

Parent pathway: G2/M Transition

Steps, following the curated links (steps without a link are placed after those that make their inputs):

Step 1. PLK1 binds FOXM1
Reaction: p-T210-PLK1 + phospho-FOXM1 {O-phospho-L-threonine at 611} -> p-T611-FOXM1:p-T210-PLK1
Compartment: nucleoplasm
Where:
  p-T210-PLK1: with O-phospho-L-threonine at 210
  p-T611-FOXM1:p-T210-PLK1 = complex of p-T210-PLK1, phospho-FOXM1 {O-phospho-L-threonine at 611}
References, PMID: 19160488
Follows, from another pathway: CCNA:CDK1/2 complexes and CCNB1:CDK1 complexes phosphorylate FOXM1 (in Cyclin A/B1/B2 associated events during G2/M transition); Cytosolic PLK1 translocates to the nucleus (in Regulation of PLK1 Activity at G2/M Transition)
Followed by: step 2

Step 2. PLK1 phosphorylates FOXM1
Reaction: 2 ATP + p-T611-FOXM1:p-T210-PLK1 -> p-T210-PLK1 + 2 ADP + phospho-FOXM1 {O-phospho-L-threonine at 611, O-phospho-L-serine at 730, O-phospho-L-serine at 739}
Compartment: nucleoplasm
Catalyst: p-T611-FOXM1:p-T210-PLK1, protein serine/threonine kinase activity (EC 2.7.11.-)
References, PMID: 19160488

Step 3. Inactivation of Wee1 kinase
Reaction: ATP + WEE1 -> p-S53-WEE1 + ADP
Compartment: nucleoplasm
Catalyst: p-T210-PLK1, protein serine/threonine kinase activity (EC 2.7.11.-)
Where:
  p-S53-WEE1: with O-phospho-L-serine at 53
References, PMID: 8515817, 7681363, 15070733, 15037762
Follows, from another pathway: Cytosolic PLK1 translocates to the nucleus (in Regulation of PLK1 Activity at G2/M Transition)
Leads on, in another pathway, to: Dephosphorylation of nuclear Cyclin B1:phospho-Cdc2 (Thr 14, Tyr15) complexes by Cdc25 phosphatases (in Cyclin A/B1/B2 associated events during G2/M transition)

Step 4. Inactivation of Myt1 kinase
Reaction: ATP + PKMYT1 -> p-PKMYT1 + ADP
Compartment: nucleoplasm
Catalyst: p-T210-PLK1, protein serine/threonine kinase activity (EC 2.7.11.-)
Where:
  p-PKMYT1: with phosphorylated residue
References, PMID: 12738781, 15692562
Follows, from another pathway: Cytosolic PLK1 translocates to the nucleus (in Regulation of PLK1 Activity at G2/M Transition)
Leads on, in another pathway, to: Dephosphorylation of cytoplasmic Cyclin B1/B2:phospho-Cdc2 (Thr 14, Tyr 15) complexes by CDC25B (in Cyclin A/B1/B2 associated events during G2/M transition)

Step 5. Activation of Cdc25C
Reaction: ATP + CDC25C -> ADP + phospho-CDC25C {O-phospho-L-serine at 198}
Compartment: cytosol
Catalyst: p-T210-PLK1, protein serine/threonine kinase activity (EC 2.7.11.-)
References, PMID: 8703070, 11408585, 11897663
Leads on, in another pathway, to: Translocation of active Cdc25C to the nucleus (in Cyclin A/B1/B2 associated events during G2/M transition); Translocation of Cdc25 to the nucleus (in Cyclin A/B1/B2 associated events during G2/M transition)

Genes (5): CDC25C, FOXM1, PKMYT1, PLK1, WEE1